Adenosylcobalamin biosynthesis in Mycolicibacterium aurum

Class: Cofactor biosynthesis. Proteins placed by automatic annotation (unreviewed entries).

Sub-pathway: cob(II)yrinate a,c-diamide from precorrin-2 (aerobic route)
Step 9 of 10: hydrogenobyrinic acid a,c-diamide synthase (glutamine-hydrolyzing) (EC 6.3.5.9). Genes: cobB_1 (NCTC10437_02166, A0A3S4VL83)
  hydrogenobyrinate + 2 L-glutamine + 2 ATP + 2 H2O = hydrogenobyrinate a,c-diamide + 2 L-glutamate + 2 ADP + 2 phosphate + 2 H(+) [RHEA:12544]

Sub-pathway: adenosylcobalamin from cob(II)yrinate a,c-diamide
Step 2 of 7: corrinoid adenosyltransferase (EC 2.5.1.17). Genes: NCTC10437_04065 (A0A3S4RWL0)
  2 cob(II)alamin + reduced [electron-transfer flavoprotein] + 2 ATP = 2 adenosylcob(III)alamin + 2 triphosphate + oxidized [electron-transfer flavoprotein] + 3 H(+) [RHEA:28671]
  2 cob(II)yrinate a,c diamide + reduced [electron-transfer flavoprotein] + 2 ATP = 2 adenosylcob(III)yrinate a,c-diamide + 2 triphosphate + oxidized [electron-transfer flavoprotein] + 3 H(+) [RHEA:11528]
Step 5 of 7: adenosylcobinamide-phosphate guanylyltransferase (EC 2.7.7.62); adenosylcobinamide kinase (EC 2.7.1.156). Genes: cobU (NCTC10437_00334, A0A3S4TRQ1)
  adenosylcob(III)inamide phosphate + GTP + H(+) = adenosylcob(III)inamide-GDP + diphosphate [RHEA:22712]
  adenosylcob(III)inamide + GTP = adenosylcob(III)inamide phosphate + GDP + H(+) [RHEA:15765]
  adenosylcob(III)inamide + ATP = adenosylcob(III)inamide phosphate + ADP + H(+) [RHEA:15769]
Step 7 of 7: adenosylcobinamide-GDP ribazoletransferase (EC 2.7.8.26). Genes: cobS (NCTC10437_03458, A0A448IV31)
  alpha-ribazole + adenosylcob(III)inamide-GDP = adenosylcob(III)alamin + GMP + H(+) [RHEA:16049]
  alpha-ribazole 5'-phosphate + adenosylcob(III)inamide-GDP = adenosylcob(III)alamin 5'-phosphate + GMP + H(+) [RHEA:23560]

Not placed at a step:
Other members. Genes: cobI (NCTC10437_03306, A0A3S4RQ88), cobQ (NCTC10437_00332, A0A3S4RXI8), cobH (NCTC10437_03305, A0A3S4S494), cobD (NCTC10437_03500, A0A3S4TD02), cobM (NCTC10437_00338, A0A3S4VMR6), cobK (NCTC10437_00333, A0A448IFE9), cobL (NCTC10437_03309, A0A448IUB5)
